One subsystem of AGORA2 Acinetobacter lwoffii SH145, a genome-scale metabolic model of Acinetobacter lwoffii SH145, version 2.01: 3 reactions and 19 genes.

1. Superoxide Dismutase, EC 1.15.1.1
   2 proton + 2 superoxide -> Hydrogen peroxide + O2  (cytosol)
   Genes: HMPREF0017_RS02940 or HMPREF0017_RS06000 or HMPREF0017_RS12845

2. hydrogen peroxide reductase (thioredoxin), EC 1.11.1.7
   Hydrogen peroxide + Reduced thioredoxin -> 2 Water + Oxidized thioredoxin  (cytosol)
   Genes: HMPREF0017_RS00085 or HMPREF0017_RS12955 or HMPREF0017_RS07670

3. Hydrogen-Peroxide:Hydrogen-Peroxide Oxidoreductase Ec:1.11.1.6
   2 Hydrogen peroxide -> 2 Water + O2  (cytosol)
   Genes: (HMPREF0017_RS15615 or HMPREF0017_RS11730 or HMPREF0017_RS04685 or HMPREF0017_RS07785 or WP_004278506.1 or WP_004280191.1 or HMPREF0017_RS01035 or HMPREF0017_RS10415 or HMPREF0017_RS13815 or WP_039902484.1 or WP_004281995.1 or HMPREF0017_RS14645 or WP_004282253.1) or (HMPREF0017_RS11730 or HMPREF0017_RS15615 or HMPREF0017_RS07785 or HMPREF0017_RS04685 or HMPREF0017_RS01035 or WP_004280191.1 or WP_004278506.1 or WP_004282253.1 or WP_039902484.1 or WP_004281995.1 or HMPREF0017_RS14645 or HMPREF0017_RS10415 or HMPREF0017_RS13815)

Genes: HMPREF0017_RS02940, HMPREF0017_RS06000, HMPREF0017_RS12845, HMPREF0017_RS00085, HMPREF0017_RS12955, HMPREF0017_RS07670, HMPREF0017_RS15615, HMPREF0017_RS11730, HMPREF0017_RS04685, HMPREF0017_RS07785, WP_004278506.1, WP_004280191.1, HMPREF0017_RS01035, HMPREF0017_RS10415, HMPREF0017_RS13815, WP_039902484.1, WP_004281995.1, HMPREF0017_RS14645, WP_004282253.1

Subsystem: ROS detoxification